Nitrate reduction (denitrification) in Peteryoungia glycinendophytica

Class: Nitrogen metabolism. Proteins placed by automatic annotation (unreviewed entries).

Sub-pathway: dinitrogen from nitrate
Step 2 of 4: nitrite reductase (NO-forming) (EC 1.7.2.1). Genes: nirK (FJQ55_03400, A0A504ULE5)
  nitric oxide + Fe(III)-[cytochrome c] + H2O = Fe(II)-[cytochrome c] + nitrite + 2 H(+) [RHEA:15233]
